Novobiocin biosynthesis - Pasteurella multocida ATCC 43137
KEGG pathway pmul00401
Organism: Pasteurella multocida ATCC 43137 (Prokaryotes > Bacteria > other Gammaproteobacteria > Pasteurella)
Derived from the reference map by orthology, which does not show that the pathway is active here.
Class: Metabolism > Biosynthesis of other secondary metabolites

[Reactions]
* L-Tyrosine <=> 3-(4-Hydroxyphenyl)pyruvate. L-Tyrosine + 2-Oxoglutarate <=> 3-(4-Hydroxyphenyl)pyruvate + L-Glutamate (R00734, EC 2.6.1.1, 2.6.1.9). Catalysed by aspartate aminotransferase: DR93_1451; histidinol-phosphate aminotransferase: hisC (DR93_1678), hisC (DR93_767).
* Prephenate => 3-(4-Hydroxyphenyl)pyruvate. Prephenate + NAD+ <=> 3-(4-Hydroxyphenyl)pyruvate + CO2 + NADH + H+ (R01728, EC 1.3.1.12). Catalysed by chorismate mutase / prephenate dehydrogenase: tyrA (DR93_1494).
